A KEGG organism pathway
Organism: Clostridium baratii (Prokaryotes > Bacteria > Clostridia > Clostridium)
The steps and any description are KEGG's general ones. This genome's genes are matched to them by orthology.

Genes:
* secD (U729_3021): export membrane protein SecD [K03072]
* secF (U729_3020): export membrane protein SecF [K03074]
* secE (U729_1333): preprotein translocase, SecE subunit [K03073]
* secG (U729_328): preprotein translocase, SecG subunit [K03075]
* secY (U729_1366): preprotein translocase, SecY subunit [K03076]
* yajC (U729_3022): preprotein translocase, YajC subunit [K03210]
* yajC (U729_2953): preprotein translocase, YajC subunit [K03210]
* yidC (U729_1089): membrane insertase, YidC/Oxa1 family domain protein [K03217]
* secA (U729_1658): preprotein translocase, SecA subunit [K03070; EC 7.4.2.8]
* ftsY (U729_2817): signal recognition particle-docking protein FtsY [K03110]
* ffh (U729_2815): signal recognition particle protein [K03106; EC 3.6.5.4]

Name of this pathway: Bacterial secretion system - Clostridium baratii
KEGG pathway cbv03070
Class: Environmental Information Processing > Membrane transport
